A KEGG organism pathway
Organism: Plasmodium berghei (Eukaryotes > Protists > Alveolates > Apicomplexans)
Projected from a reference pathway through KEGG orthologs, so not all of it need apply to this organism.

## Genes
  PBANKA_0519800 (55148503): acetyl-CoA transporter, putative [K03372; EC 2.3.1.-]

The pathway described above: Glycosphingolipid biosynthesis - ganglio series - Plasmodium berghei
KEGG pathway pbe00604
Class: Metabolism > Glycan biosynthesis and metabolism
